A KEGG organism pathway
Organism: Hymenobacter canadensis (Prokaryotes > Bacteria > Bacteroidota > Hymenobacter)
Derived from the reference map by orthology, which does not show that the pathway is active here.

Reaction sequence 1
1) D-Fructose 6-phosphate <=> D-Mannose 6-phosphate. D-Mannose 6-phosphate <=> D-Fructose 6-phosphate (R00772, EC 5.3.1.8). Catalysed by mannose-6-phosphate isomerase: O3303_10410.
2) D-Mannose 6-phosphate <=> D-Mannose 1-phosphate (R01818, EC 5.4.2.8). Catalysed by phosphomannomutase: glmM (O3303_17315).
3) D-Mannose 1-phosphate => GDP-mannose. GTP + D-Mannose 1-phosphate <=> Diphosphate + GDP-mannose (R00885, EC 2.7.7.13). Catalysed by mannose-1-phosphate guanylyltransferase: O3303_11310.

Reaction sequence 2
1) GDP-mannose => GDP-4-dehydro-6-deoxy-D-mannose. GDP-mannose <=> GDP-4-dehydro-6-deoxy-D-mannose + H2O (R00888, EC 4.2.1.47). Catalysed by GDPmannose 4,6-dehydratase: gmd (O3303_19370).
2) GDP-4-dehydro-6-deoxy-D-mannose => GDP-L-fucose. GDP-L-fucose + NADP+ <=> GDP-4-dehydro-6-deoxy-D-mannose + NADPH + H+ (R05692, EC 1.1.1.271). Catalysed by GDP-L-fucose synthase: O3303_19375, O3303_00005.

Further reactions
  D-Fructose => D-Fructose 6-phosphate. ATP + D-Fructose <=> ADP + D-Fructose 6-phosphate (R00760, EC 2.7.1.4). Catalysed by fructokinase: O3303_17045, O3303_01845.
  D-Fructose 6-phosphate => D-Fructose 1,6-bisphosphate. ATP + D-Fructose 6-phosphate <=> ADP + D-Fructose 1,6-bisphosphate (R00756, EC 2.7.1.11). Catalysed by 6-phosphofructokinase 1: pfkA (O3303_07830); 6-phosphofructokinase 2: O3303_18335.
  D-Fructose 1,6-bisphosphate => D-Fructose 6-phosphate. D-Fructose 1,6-bisphosphate + H2O <=> D-Fructose 6-phosphate + Orthophosphate (R00762, EC 3.1.3.11). Catalysed by fructose-1,6-bisphosphatase I: fbp (O3303_02570), fbp (O3303_04240).
  D-Fructose 1,6-bisphosphate <=> D-Glyceraldehyde 3-phosphate. D-Fructose 1,6-bisphosphate <=> Glycerone phosphate + D-Glyceraldehyde 3-phosphate (R01068, EC 4.1.2.13). Catalysed by fructose-bisphosphate aldolase, class II: fbaA (O3303_15650); fructose-bisphosphate aldolase, class I: O3303_11065.
  D-Glyceraldehyde 3-phosphate <=> Glycerone phosphate (R01015, EC 5.3.1.1). Catalysed by triosephosphate isomerase (TIM): tpiA (O3303_12715).
  D-Fructose 1-phosphate <=> Glycerone phosphate + D-Glyceraldehyde (R02568, EC 4.1.2.13). Catalysed by fructose-bisphosphate aldolase, class II: fbaA; fructose-bisphosphate aldolase, class I: O3303_11065.
  Fructan => D-Fructose. Fructan(n+1) + H2O <=> D-Fructose + Fructan(n) (R00879, EC 3.2.1.80). Catalysed by fructan beta-fructosidase: O3303_17050.
  D-Allose 6-phosphate <=> D-Allulose 6-phosphate (R09030, EC 5.3.1.6). Catalysed by ribose 5-phosphate isomerase B: rpiB (O3303_14970).

Name of this pathway: Fructose and mannose metabolism - Hymenobacter canadensis
KEGG pathway hcw00051
Class: Metabolism > Carbohydrate metabolism

Modules complete in this genome
  GDP-L-Fuc biosynthesis, GDP-Man => GDP-L-Fuc (M01016)
  GDP-Man biosynthesis, Fru-6P => GDP-Man (M01000)
